Organism: Mus musculus
Source: Rat Genome Database disease ontology annotations
Evidence codes: ISO sequence orthology

Genes annotated directly (1):
- Tbc1d23 (TBC1 domain family, member 23): ISO from OMIM; ISO from ClinVar PMID:25741868

Disease: pontocerebellar hypoplasia type 11
A pontocerebellar hypoplasia characterized by severely delayed psychomotor development with intellectual disability and poor speech, microcephaly, dysmorphic features, and pontocerebellar hypoplasia on brain imaging that has material basis in homozygous or compound heterozygous mutation in the TBC1D23 gene on chromosome 3q12.1-q12.2.
Identifier: DOID:0112324
Synonyms: PCH11
Parent terms: is a autosomal recessive disease; is a pontocerebellar hypoplasia
